# Glutamate dehydrogenase 1, mitochondrial (Glutamate dehydrogenase, mitochondrial, Gdh, UniProt Q9VCF7)

Organism: Drosophila melanogaster
EC: 1.4.1.3
Copies in the complex: 6

## Reactions catalysed
L-Glutamic acid + Water + NAD => Oxoglutaric acid + Ammonia + NADH